# Mfsd8
Organism: Rattus norvegicus (translated from human by orthology)
Evidence: text mining, prediction, high-throughput screens or automatic expansion of pathway diagrams; not curated as such by hand
Identifier: A0A8I6ANA0

Text-mined or predicted regulation:
Transcription factors without a cited paper, each regulates transcription of Mfsd8: Ets1, Fos, Foxa1, Gata3, Hnf4a, Mitf, Tfap2c [PAZAR, DoRothEA confidence D]